A KEGG organism pathway
Organism: Marisediminicola antarctica (Prokaryotes > Bacteria > Actinomycetota > Marisediminicola)
The steps and any description are KEGG's general ones. This genome's genes are matched to them by orthology.

Interactions and regulation (reference wiring, genes placed by orthology):
  BHD05_01650 [penP] inhibits beta-Lactam antibiotics.
  beta-Lactam antibiotics inhibits BHD05_11615 [ftsI].
  beta-Lactam antibiotics indirectly activates BHD05_06800 [oppA] group (BHD05_06800 [oppA], BHD05_06805 [oppB], BHD05_06810 [oppC], BHD05_06815 [oppF]).
  beta-Lactam antibiotics activates BHD05_05800 [blaR1].
  BHD05_05800 [blaR1] inhibits BHD05_05805 [blaI].
  BHD05_05805 [blaI] represses expression of BHD05_01650 [penP].

Genes:
  BHD05_06800: ABC transporter substrate-binding protein [K15580]
  BHD05_06805: ABC transporter permease [K15581]
  BHD05_06810: peptide ABC transporter permease [K15582]
  BHD05_06815: ABC transporter ATP-binding protein [K10823]
  BHD05_05800: hypothetical protein [K02172]
  BHD05_05805: transcriptional regulator [K02171]
  BHD05_01650: serine hydrolase [K17836; EC 3.5.2.6]
  BHD05_11615: hypothetical protein [K03587; EC 3.4.16.4]

Name of this pathway: beta-Lactam resistance - Marisediminicola antarctica
KEGG pathway mant01501
Class: Human Diseases > Drug resistance: antimicrobial

Modules complete in this genome:
  beta-Lactam resistance, Bla system (M00627)
